Methane metabolism - 'Nostoc azollae' 0708
KEGG pathway naz00680
Organism: 'Nostoc azollae' 0708 (Prokaryotes > Bacteria > Cyanobacteriota > Trichormus)
The steps and any description are KEGG's general ones. This genome's genes are matched to them by orthology.
Only part of this genome's gene assignments is listed here.
Class: Metabolism > Energy metabolism

Formaldehyde assimilation, xylulose monophosphate pathway (module M00344, partly present)
Step 1: Formaldehyde => Glycerone. Reaction R01440.
Step 2: Glycerone => Glycerone phosphate. Reaction R01011.
Step 3: Glycerone phosphate <=> D-Fructose 1,6-bisphosphate. D-Fructose 1,6-bisphosphate <=> Glycerone phosphate + D-Glyceraldehyde 3-phosphate (R01068, EC 4.1.2.13). Catalysed by fructose-bisphosphate aldolase, class II: Aazo_4602; fructose-bisphosphate aldolase, class I: Aazo_2437.
Step 4: D-Fructose 1,6-bisphosphate => D-Fructose 6-phosphate. D-Fructose 1,6-bisphosphate + H2O <=> D-Fructose 6-phosphate + Orthophosphate (R00762, EC 3.1.3.11). Catalysed by fructose-1,6-bisphosphatase I: Aazo_1089; fructose-1,6-bisphosphatase II / sedoheptulose-1,7-bisphosphatase: Aazo_2776.

Further reactions
- Glycine => L-Serine. 5,10-Methylenetetrahydrofolate + Glycine + H2O <=> Tetrahydrofolate + L-Serine (R00945, EC 2.1.2.1). Catalysed by glycine hydroxymethyltransferase: Aazo_4898.
- 2-Phospho-D-glycerate <=> Phosphoenolpyruvate. 2-Phospho-D-glycerate <=> Phosphoenolpyruvate + H2O (R00658, EC 4.2.1.11). Catalysed by enolase 1/2/3: Aazo_1631.
- Phosphoenolpyruvate => Oxaloacetate. Orthophosphate + Oxaloacetate <=> H2O + Phosphoenolpyruvate + CO2 (R00345, EC 4.1.1.31). Catalysed by phosphoenolpyruvate carboxylase: Aazo_1696.
- Acetate <=> Acetyl phosphate. ATP + Acetate <=> ADP + Acetyl phosphate (R00315, EC 2.7.2.1). Catalysed by acetate kinase: Aazo_0354.
- Acetate <=> Acetyl-CoA. ATP + Acetate + CoA <=> AMP + Diphosphate + Acetyl-CoA (R00235, EC 6.2.1.1). Catalysed by acetyl-CoA synthetase: Aazo_5037.
- 5-Amino-6-(1-D-ribitylamino)uracil => 5-Amino-5-(4-hydroxybenzyl)-6-(D-ribitylimino)-5,6-dihydrouracil. 5-Amino-6-(1-D-ribitylamino)uracil + L-Tyrosine + S-Adenosyl-L-methionine <=> 5-Amino-5-(4-hydroxybenzyl)-6-(D-ribitylimino)-5,6-dihydrouracil + Iminoglycine + L-Methionine + 5'-Deoxyadenosine (R12161, EC 2.5.1.147). Catalysed by 5-amino-6-(D-ribitylamino)uracil---L-tyrosine 4-hydroxyphenyl transferase: Aazo_0194.
- 5-Amino-5-(4-hydroxybenzyl)-6-(D-ribitylimino)-5,6-dihydrouracil => 7,8-Didemethyl-8-hydroxy-5-deazariboflavin. 5-Amino-5-(4-hydroxybenzyl)-6-(D-ribitylimino)-5,6-dihydrouracil + S-Adenosyl-L-methionine <=> 7,8-Didemethyl-8-hydroxy-5-deazariboflavin + Ammonia + L-Methionine + 5'-Deoxyadenosine (R12162, EC 4.3.1.32). Catalysed by 7,8-didemethyl-8-hydroxy-5-deazariboflavin synthase: Aazo_0829.
- (2R)-O-Phospho-3-sulfolactate => (2R)-3-Sulfolactate. (2R)-O-Phospho-3-sulfolactate + H2O <=> (2R)-3-Sulfolactate + Orthophosphate (R05789, EC 3.1.3.71). Catalysed by 2-phosphosulfolactate phosphatase: Aazo_3763.
- 3-Phospho-D-glycerate => 3-Phosphonooxypyruvate. 3-Phospho-D-glycerate + NAD+ <=> 3-Phosphonooxypyruvate + NADH + H+ (R01513, EC 1.1.1.95). Catalysed by D-3-phosphoglycerate dehydrogenase / 2-oxoglutarate reductase: Aazo_2156.
- L-Serine => 5,10-Methylenetetrahydromethanopterin. L-Serine + 5,6,7,8-Tetrahydromethanopterin <=> 5,10-Methylenetetrahydromethanopterin + Glycine + H2O (R09099, EC 2.1.2.1). Catalysed by glycine hydroxymethyltransferase: Aazo_4898.
- 2-Phospho-D-glycerate <=> 3-Phospho-D-glycerate (R01518, EC 5.4.2.12). Catalysed by 2,3-bisphosphoglycerate-independent phosphoglycerate mutase: Aazo_2546.
- Pyruvate => Phosphoenolpyruvate. ATP + Pyruvate + H2O <=> AMP + Phosphoenolpyruvate + Orthophosphate (R00199, EC 2.7.9.2). Catalysed by pyruvate, water dikinase: Aazo_0133.
- S-(Hydroxymethyl)glutathione => S-Formylglutathione. S-(Hydroxymethyl)glutathione + NAD+ <=> S-Formylglutathione + NADH + H+ (R06983, EC 1.1.1.284). Catalysed by S-(hydroxymethyl)glutathione dehydrogenase / alcohol dehydrogenase: Aazo_4639.
- S-Formylglutathione => Formate. S-Formylglutathione + H2O <=> Formate + Glutathione (R00527, EC 3.1.2.12). Catalysed by S-formylglutathione hydrolase: Aazo_4638.
